7,8-dihydroneopterin triphosphate biosynthesis in Massariosphaeria phaeospora

Class: Cofactor biosynthesis. Proteins placed by automatic annotation (unreviewed entries).

Other members. Genes: BDV95DRAFT_494731 (A0A7C8MK54)
